Tgif disruption of Shh signaling
Danio rerio pathway, WikiPathways WP3674
This pathway was inferred from Homo sapiens pathway WP3674.gpml (WP3674_r117841) with a 88.0% conversion rate.
Classified as: altered Hedgehog signaling pathway; genetic disease; signaling pathway; skeletogenic cell

Mutations in the Sonic Hedgehog (SHH) gene result in HPE in humans and mice, and the Shh pathway is targeted by other mutations that cause holoprosencephaly (HPE). HPE is a severe human genetic disease affecting craniofacial development of children.  The TGIF1 gene maps to the HPE4, and the heterozygous loss of the TGIF1 mutations are associated with HPE, however mouse models have yet to explain how the inhibition of TGIF causes the genetic disease Holoprosencephaly.  Using a conditional Tgif1 allele, Taniguchi, et al. showed that mouse embryos lacking both Tgif1 and the related Tgif2 have HPE-like phenotypes reminiscent of Shh null embryos.

Steps of the pathway:
- NODAL leads to smad2
- smad2 inhibits shhb (dashed line)
- smad2 leads to gli3 (dashed line)
- smad2 leads to fgf8b
- shhb inhibits gli3
- shhb leads to nkx2.1 (nkx2-1) (inhibited by gli3)
- gli3 inhibits fgf8b
- fgf8b leads to foxg1a
- FO834857.1 (tgif2):tgif1 complex inhibits smad2

Gene products (8): tgif2, shhb, nkx2-1, fgf8b, smad2, foxg1a, tgif1, gli3

References:
- Taniguchi K et al. (2012) Loss of Tgif function causes holoprosencephaly by disrupting the SHH signaling pathway. PLoS Genet. PMID 22383895